Organism: Parendozoicomonas haliclonae. Proteins placed by automatic annotation (unreviewed entries).

Sub-pathway: FMN from riboflavin (ATP route)
Step 1 of 1: riboflavin kinase (EC 2.7.1.26); FAD synthase (EC 2.7.7.2). Genes: ribF (EHSB41UT_04160, A0A1X7AQD9)
  riboflavin + ATP = FMN + ADP + H(+) [RHEA:14357]
  FMN + ATP + H(+) = FAD + diphosphate [RHEA:17237]

Pathway: FMN biosynthesis (cofactor biosynthesis) in Parendozoicomonas haliclonae.
